DTTP biosynthesis in Sanguibacter inulinus

Class: Pyrimidine metabolism. Proteins placed by automatic annotation (unreviewed entries).

Member: thymidylate synthase (EC 2.1.1.45). Genes: thyA (HZZ10_06825, A0A853ERW6)
  dUMP + (6R)-5,10-methylene-5,6,7,8-tetrahydrofolate = 7,8-dihydrofolate + dTMP [RHEA:12104]
